One subsystem of EMBL GEMs Desulfosporosinus lacus DSM 15449, a genome-scale metabolic model of Desulfosporosinus lacus DSM 15449: 3 reactions and 2 genes.
The model file names no subsystems; reactions are grouped by the subsystem or pathway that their identifiers have in BiGG, VMH, KEGG or MetaCyc, so a group may be only a fragment of its pathway.

reaction | equation | compartment | EC | gene rule | PMID
Choline dehydrogenase | Choline + NAD+ -> Betaine aldehyde + H+ + NADH | cytosol | 1.1.1.1 | WP_073030723.1 | -
D amino acid oxidase | D-Alanine + H2O + O2 -> Hydrogen peroxide + Ammonium + Pyruvate | cytosol | 1.4.3.3 | WP_073030606.1 | -
G glutamyltransferase | L-Alanine + Reduced glutathione -> Cys-Gly + 5 L Glutamyl L alanine | cytosol | 2.3.2.2 | - | -

Genes: WP_073030723.1, WP_073030606.1

Subsystem: Other Amino Acid Metabolism